Organism: Gordonia otitidis NBRC 100426. Proteins placed by automatic annotation (unreviewed entries).

Sub-pathway: UDP from UMP (UMPK route)
Step 1 of 1: UMP kinase (EC 2.7.4.22). Genes: pyrH (GOOTI_100_00150, H5TLD5)
  UMP + ATP = UDP + ADP [RHEA:24400]

Sub-pathway: CTP from UDP
Step 2 of 2: CTP synthase (glutamine hydrolyzing) (EC 6.3.4.2). Genes: pyrG (GOOTI_004_00420, H5TFQ7)
  UTP + L-glutamine + ATP + H2O = CTP + L-glutamate + ADP + phosphate + 2 H(+) [RHEA:26426]
  UTP + NH4(+) + ATP = CTP + ADP + phosphate + 2 H(+) [RHEA:16597]
  L-glutamine + H2O = L-glutamate + NH4(+) [RHEA:15889]

Pathway: CTP biosynthesis via de novo pathway (pyrimidine metabolism) in Gordonia otitidis NBRC 100426.
